Mycolic acid biosynthesis - Loktanella salsilacus
KEGG pathway lsal00074
Organism: Loktanella salsilacus (Prokaryotes > Bacteria > Alphaproteobacteria > Loktanella)
The steps and any description are KEGG's general ones. This genome's genes are matched to them by orthology.
Class: Metabolism > Lipid metabolism

Mycolic acids are alpha-alkyl, beta-hydroxy long-chain fatty acids, which are essential components of the cell walls of mycobacteria and related bacteria such as Nocardia and Rhodococcus. The structures of mycolic acids are composed of a meromycolic chain and an alpha-branch. Functional groups and carbon chain lengths vary depending on the genus, species and strain levels of bacteria. Corynebacteria also synthesize mycolic acids, called corynomycolic acids, which are shorter and less modified than mycobacterial mycolic acids. In mycobacteria, the biosynthetic pathway starts with de novo synthesis and elongation of fatty acids by FAS I and FAS II, respectively. FAS II products undergo further elongation, desaturation and modification to produce meromycolic acids, while carboxylation of very-long-chain acyl-CoA further elongated by FAS I yields carboxyacyl-CoA (alpha-branch). Mycolic beta-ketoester formed by condensation of the activated meromycolic chain and the carboxylated acyl chain, upon reduction, leads to the mature mycolate, TMM (trehalose monomycolate). Mycolyltransferase (Ag85) then catalyzes the transfer of a mycolate from TMM to the cell wall arabinogalactan and to other TMMs to form mAGP and TDM (trehalose dimycolate), respectively.

## Reactions
Malonyl-CoA + Acyl-carrier protein => Malonyl-[acyl-carrier protein]. Malonyl-CoA + Acyl-carrier protein <=> CoA + Malonyl-[acyl-carrier protein] (R01626, EC 2.3.1.39). Catalysed by [acyl-carrier-protein] S-malonyltransferase: fabD (KBK07_08525).
Apo-[acyl-carrier protein] => Acyl-carrier protein. CoA + Apo-[acyl-carrier protein] <=> Adenosine 3',5'-bisphosphate + Acyl-carrier protein (R01625, EC 2.7.8.7). Catalysed by holo-[acyl-carrier protein] synthase: KBK07_00655.

## Other genes on the map
KBK07_06620: acyl carrier protein [K02078]
KBK07_08515: acyl carrier protein [K02078]
